698956.3 (emmamglass/bacterialvaginosis_interactions): Vitamin B6 metabolism
Organism: Gardnerella lacydonensis
3 reactions and 2 genes.
The model file names no subsystems; reactions are grouped by the subsystem or pathway that their identifiers have in BiGG, VMH, KEGG or MetaCyc, so a group may be only a fragment of its pathway.
The model names genes by KEGG entries, such as gvg:HMPREF0421_20336. These are probably homologs, not this organism's own genes.

- Pyridoxol + NADP ⇌ Pyridoxal + NADPH + H+ in the cytosol. PYRIDOXINE-4-DEHYDROGENASE-RXN (EC 1.1.1.65), encoded by gvg:HMPREF0421_20336.
- ATP + Pyridoxal ⇌ Pyridoxal phosphate + ADP + H+ in the cytosol. ATP:pyridoxal 5'-phosphotransferase (EC 2.7.1.35), no gene assigned.
- 4-(Phosphonooxy)-threonine + H2O → 4-Hydroxy-L-threonine + Phosphate in the cytosol. O-Phospho-4-hydroxy-L-threonine phospho-lyase (adding water) (EC 4.2.3.1), encoded by gvg:HMPREF0421_20865.

Genes: gvg:HMPREF0421_20336, gvg:HMPREF0421_20865